# Cell cycle organisation > mitosis and meiosis > meiotic recombination > meiotic crossover > RTR Holliday junction dissolution complex > non-catalytic component RMI1

Organism: Triticum dicoccoides
Source: MapMan bin assignment (PLAZA 5.0)

Genes assigned to this bin (2):
- TRIDC2AG041240
- TRIDC2BG044200

Identifier: 13.3.5.5.3.3
Parent bin: Cell cycle organisation > mitosis and meiosis > meiotic recombination > meiotic crossover > RTR Holliday junction dissolution complex
